Organism: Xenopus tropicalis

Ligands in cell-cell communication lists:
- icos: listed by ConnectomeDB2025; inferred from the human pair; PMID 23275603

Receptor: icoslg